Organism: Zea mays B73
Source: MaizeGDB_E2P2_B73 E2P2 pathway table (computationally predicted pathway/genome database)

Steps:
1. β-D-fructofuranose 6-phosphate <=> D-mannopyranose 6-phosphate (EC 5.3.1.8)
   enzyme: mannose-6-phosphate isomerase, encoded by Zm00001eb125530, Zm00001eb167360, Zm00001eb230120, Zm00001eb266540, Zm00001eb335020, Zm00001eb335030
2. D-mannopyranose 6-phosphate + NADPH + H+ => NADP+ + D-mannitol 1-phosphate (EC 1.1.1.224)
   enzyme: mannose-6-phosphate 6-reductase, encoded by Zm00001eb179180, Zm00001eb208540, Zm00001eb208870, Zm00001eb432110
3. H2O + D-mannitol 1-phosphate => phosphate + D-mannitol (EC 3.1.3.22)
   enzyme: mannitol-1-phosphatase, encoded by Zm00001eb113090

Genes (11): Zm00001eb125530, Zm00001eb167360, Zm00001eb230120, Zm00001eb266540, Zm00001eb335020, Zm00001eb335030, Zm00001eb179180, Zm00001eb208540, Zm00001eb208870, Zm00001eb432110, Zm00001eb113090

Pathway name: mannitol biosynthesis

Identifier: PWY-3881
Pathway class: Alditol Biosynthesis
Evidence in the reference record: computational

Summary (from the reference record of this pathway):
Mannitol, a six carbon polyol, is the most widely distributed sugar alcohol in nature and has been reported in more than 100 species of vascular plants. Mannitol is known as a 'compatible solute' because its accumulation does not interfere with normal metabolism. High compatible solute concentrations prevent loss of water or balance salt accumulation; however protection may also occur at concentrations too low for significant osmotic effects. It has been suggested that sugar alcohols, because of their water-like hydroxyl groups, may mimic the structure of water and maintain an artificial sphere of hydration around macromolecules. They have also been postulated as scavengers of activated oxygen species preventing peroxidation of lipids and resulting cell damage. In plants, mannitol comprises a significant portion of the soluble carbohydrates in many species. Mannitol synthesis occurs simultaneously with either sucrose synthesis or with raffinose saccharide synthesis. To date no plants have been found that only produce mannitol. Mannitol is a major photosynthetic product and form of transportable carbohydrate comprising 10 to 60% of the soluble carbohydrates. Additionally, mannitol-producing plants exhibit a high degree of salt tolerance. In higher plants, mannitol biosynthesis occurs via the isomerization of fructose-6-phosphate to mannose-6-phosphate which is in turn converted to mannitol-1-phosphate by the NADPH-dependent mannose-6-phosphate reductase, M6PR. The final step of conversion of mannitol-1-phosphate to mannitol is irreversible. Interestingly, transgenic Arabidopsis plants overexpressing Apium graveolens M6PR were shown to produce mannitol but also a mannitol-derivative: 1-O-β-D-glucopyranosyl-D-mannitol (GPM), one of two constituents of the industrial sweetener isomalt. Incidentally, these transgenic plants were also shown to have increased salt-tolerance without any observed phenotypical defects.
